A KEGG organism pathway
Organism: Streptomyces rectiverticillatus (Prokaryotes > Bacteria > Actinomycetota > Streptomyces)
Projected from a reference pathway through KEGG orthologs, so not all of it need apply to this organism.

Interactions and regulation (reference wiring, genes placed by orthology):
  Key: -> activation, -| inhibition, => induced expression, =| repressed expression, --- binding, -+- dissociation, ..> indirect effect, -/- lost interaction, ... state change.
  Orthophosphate is linked to the complex of FGW37_18755 [pstB] + pstA + pstC + pstS (relation type not given)
  Teichoic acid is linked to the complex of FGW37_27060 [tagH] + FGW37_27055 [tagG] (relation type not given)
  Alkanesulfonate is linked to the complex of FGW37_24520 [ssuB]/FGW37_25625 [ssuB] + FGW37_24525 [ssuC]/FGW37_25620 [ssuC] + FGW37_24530 [ssuA]/FGW37_25630 [ssuA] (relation type not given)
  Hemine is linked to the complex of FGW37_25520 [hrtA] + FGW37_25525 [hrtB] (relation type not given)
  Oleandomycin is linked to the complex of FGW37_01325 [oleC4]/FGW37_09540 [oleC4] + FGW37_01330 [oleC5]/FGW37_09535 [oleC5] (relation type not given)
  Spermidine/Putrescine is linked to the complex of FGW37_23885 [potA] + FGW37_23890 [potB] + FGW37_23895 [potC] + FGW37_23840 [potD]/FGW37_23880 [potD] (relation type not given)
  Thiamine is linked to the complex of FGW37_23805 [thiQ] + FGW37_23800 [thiP] + FGW37_23795 [thiB] (relation type not given)
  Molybdate is linked to the complex of modB + modA (relation type not given)
  L-Glutamate is linked to the complex of FGW37_24290 [gluA]/FGW37_26255 [gluA] + FGW37_24275 [gluD]/FGW37_26270 [gluD] + FGW37_24280 [gluC]/FGW37_26265 [gluC] + FGW37_24285 [gluB]/FGW37_26260 [gluB] (relation type not given)
  2-Aminoethylphosphonate is linked to the complex of FGW37_30180 [phnV] + FGW37_30170 [phnT] + FGW37_30185 [phnS] + FGW37_30175 [phnU] (relation type not given)
  Maltose/Maltodextrin is linked to ugpC (relation type not given)
  Betaine/Choline/L-Proline is linked to the complex of FGW37_06620 [proV]/FGW37_20125 [proV] + FGW37_06615 [proW]/FGW37_20130 [proW] + FGW37_20135 [proX] (relation type not given)
  Betaine/Choline/L-Proline is linked to the complex of FGW37_12090 [opuA]/FGW37_18385 [opuA] + FGW37_12085 [opuBD] group (FGW37_12085 [opuBD], FGW37_12095 [opuBD], FGW37_18390 [opuBD], FGW37_18395 [opuBD]) + FGW37_12100 [opuC]/FGW37_18400 [opuC] (relation type not given)
  Galactose oligosaccharide/Cyclomaltodextrin/Maltodextrin is linked to the complex of ugpC + FGW37_09430 [ganQ] + FGW37_09425 [ganP] + FGW37_09420 [cycB] (relation type not given)
  L-Valine/L-Leucine/L-Isoleucine is linked to the complex of FGW37_08345 [livF] + FGW37_08340 [livG] + FGW37_08335 [livM] + FGW37_08330 [livH] + FGW37_08325 [livK] (relation type not given)
  Melibiose/Raffinose/Isomaltotriose is linked to ugpC (relation type not given)
  Mannitol/D-Sorbitol is linked to ugpC (relation type not given)
  D-Methionine is linked to the complex of FGW37_06320 [metN] + FGW37_06315 [metI] + FGW37_06310 [metQ] (relation type not given)
  Sucrose/Maltose/alpha,alpha-Trehalose is linked to the complex of FGW37_12395 [aglE]/FGW37_13570 [aglE] + ugpC + FGW37_12405 [aglG] + FGW37_12400 [aglF] (relation type not given)
  Oligopeptide is linked to the complex of FGW37_21260 [oppF]/FGW37_21285 [oppF] + FGW37_21255 [oppD]/FGW37_21280 [oppD] + FGW37_21275 [oppC] + FGW37_21245 [oppB]/FGW37_21270 [oppB] + FGW37_21240 [oppA]/FGW37_21265 [oppA] (relation type not given)
  N-Acetyl-D-glucosamine is linked to the complex of FGW37_25200 [ngcG] + FGW37_25195 [ngcF] + ngcE (relation type not given)
  Cellobiose is linked to the complex of ugpC + FGW37_11715 [cebG] + FGW37_11710 [cebF] + FGW37_11705 [cebE] (relation type not given)
  Chitobiose is linked to the complex of FGW37_28120 [chiG] + FGW37_28125 [chiF] + FGW37_28130 [chiE] (relation type not given)
  alpha-1,5-L-Arabinobiose/alpha-1,5-L-Arabinotriose/alpha-1,5-L-Arabinotetraose is linked to ugpC (relation type not given)
  Chitobiose is linked to the complex of FGW37_12240 [dasC]/FGW37_21955 [dasC] + FGW37_12245 [dasB]/FGW37_21950 [dasB] + FGW37_12250 [dasA]/FGW37_21945 [dasA] + ugpC (relation type not given)
  Coelichelin/Fe-enterobactin is linked to the complex of FGW37_07500 [desE] group (FGW37_07500 [desE], FGW37_07145 [fagD], FGW37_09775 [fagD], FGW37_19565 [fagD], FGW37_27500 [fagD], FGW37_29605 [fagD]) + fhuB group (fhuB, FGW37_07160 [fepD], FGW37_07495 [fepD], FGW37_19550 [fepD], FGW37_29640 [fepD]) + FGW37_07150 [fepC] group (FGW37_07150 [fepC], FGW37_07485 [fepC], FGW37_19560 [fepC], FGW37_27495 [fepC]) + FGW37_07155 [fepG] group (FGW37_07155 [fepG], FGW37_07490 [fepG], FGW37_19555 [fepG], FGW37_29645 [fepG]) (relation type not given)
  Fe(III)hydroxamate is linked to the complex of FGW37_01065 [fhuD] + FGW37_01060 [fhuB] + FGW37_01070 [fhuC] (relation type not given)
  D-Glucose/D-Mannose is linked to ugpC (relation type not given)
  Adenosine/Inosine/Uridine is linked to the complex of FGW37_20400 [bmpA] + FGW37_20415 [nupC] + FGW37_20405 [nupA] + FGW37_20410 [nupB] (relation type not given)
  Zinc cation is linked to the complex of FGW37_10510 [znuC] + FGW37_10515 [znuB] + FGW37_10505 [znuA] (relation type not given)
  D-Xylose is linked to the complex of FGW37_25255 [xylH] + FGW37_25245 [xylF] (relation type not given)
  AI-2/D-Ribose/D-Xylose is linked to the complex of FGW37_27600 [rbsA]/FGW37_31345 [rbsA] + FGW37_27595 [rbsC]/FGW37_31340 [rbsC] + FGW37_27590 [rbsB]/FGW37_31335 [rbsB] (relation type not given)
  Cobalt ion is linked to the complex of cbiQ + FGW37_13250 [cbiM] + FGW37_13240 [cbiO] (relation type not given)
  Nickel is linked to the complex of cbiQ + FGW37_13250 [cbiM] + FGW37_13240 [cbiO] (relation type not given)
  Biotin is linked to FGW37_11110 [bioY] (relation type not given)
  Biotin is linked to FGW37_11110 [bioY] (relation type not given)

Genes:
  FGW37_24530: transporter substrate-binding domain-containing protein [K15553]
  FGW37_25630: aliphatic sulfonate ABC transporter substrate-binding protein [K15553]
  FGW37_24525: ABC transporter permease [K15554]
  FGW37_25620: ABC transporter permease [K15554]
  FGW37_24520: ABC transporter ATP-binding protein [K15555; EC 7.6.2.14]
  FGW37_25625: ABC transporter ATP-binding protein [K15555; EC 7.6.2.14]
  modA (FGW37_21645): molybdate ABC transporter substrate-binding protein [K02020]
  modB (FGW37_21640): molybdate ABC transporter permease subunit [K02017, K02018; EC 7.3.2.5]
  FGW37_23795: thiamine ABC transporter substrate-binding protein [K02064]
  FGW37_23800: iron ABC transporter permease [K02063]
  FGW37_23805: ABC transporter ATP-binding protein [K02062; EC 7.6.2.15]
  FGW37_23840: spermidine/putrescine ABC transporter substrate-binding protein [K11069]
  FGW37_23880: spermidine/putrescine ABC transporter substrate-binding protein [K11069]
  FGW37_23895: ABC transporter permease [K11070]
  FGW37_23890: ABC transporter permease [K11071]
  FGW37_23885: ABC transporter ATP-binding protein [K11072; EC 7.6.2.11]
  FGW37_30185: 2-aminoethylphosphonate ABC transporter substrate-binding protein [K11081]
  FGW37_30180: ABC transporter permease subunit [K11082]
  FGW37_30175: 2-aminoethylphosphonate ABC transporter permease subunit [K11083]
  FGW37_30170: ABC transporter ATP-binding protein [K11084]
  FGW37_06615: ABC transporter permease subunit [K02001]
  FGW37_20135: glycine/betaine ABC transporter substrate-binding protein [K02002]
  FGW37_20130: ABC transporter permease subunit [K02001]
  FGW37_06620: betaine/proline/choline family ABC transporter ATP-binding protein [K02000; EC 7.6.2.9]
  FGW37_20125: betaine/proline/choline family ABC transporter ATP-binding protein [K02000; EC 7.6.2.9]
  FGW37_12100: glycine betaine ABC transporter substrate-binding protein [K05845]
  FGW37_18400: ABC transporter substrate-binding protein [K05845]
  FGW37_12085: ABC transporter permease [K05846]
  FGW37_12095: ABC transporter permease [K05846]
  FGW37_18390: ABC transporter permease [K05846]
  FGW37_18395: ABC transporter permease [K05846]
  FGW37_12090: betaine/proline/choline family ABC transporter ATP-binding protein [K05847; EC 7.6.2.9]
  FGW37_18385: betaine/proline/choline family ABC transporter ATP-binding protein [K05847; EC 7.6.2.9]
  ugpC (FGW37_19190): sn-glycerol-3-phosphate ABC transporter ATP-binding protein UgpC [K10112; EC 7.5.2.-]
  FGW37_09420: extracellular solute-binding protein [K15770]
  FGW37_09425: sugar ABC transporter permease [K15771]
  FGW37_09430: carbohydrate ABC transporter permease [K15772]
  FGW37_12395: carbohydrate ABC transporter substrate-binding protein [K10232]
  FGW37_13570: hypothetical protein [K10232]
  FGW37_12400: sugar ABC transporter permease [K10233]
  FGW37_12405: carbohydrate ABC transporter permease [K10234]
  ngcE (FGW37_25190): carbohydrate ABC transporter, N-acetylglucosamine/diacetylchitobiose-binding protein [K10200]
  FGW37_25195: sugar ABC transporter permease [K10201]
  FGW37_25200: carbohydrate ABC transporter permease [K10202]
  FGW37_11705: carbohydrate ABC transporter substrate-binding protein [K10240]
  FGW37_11710: sugar ABC transporter permease [K10241]
  FGW37_11715: carbohydrate ABC transporter permease [K10242]
  FGW37_12250: extracellular solute-binding protein [K17329]
  FGW37_21945: extracellular solute-binding protein [K17329]
  FGW37_12245: sugar ABC transporter permease [K17330]
  FGW37_21950: sugar ABC transporter permease [K17330]
  FGW37_12240: carbohydrate ABC transporter permease [K17331]
  FGW37_21955: carbohydrate ABC transporter permease [K17331]
  FGW37_28130: sugar ABC transporter substrate-binding protein [K17244]
  FGW37_28125: sugar ABC transporter permease [K17245]
  FGW37_28120: carbohydrate ABC transporter permease [K17246]
  FGW37_20400: BMP family ABC transporter substrate-binding protein [K07335]
  FGW37_20410: ABC transporter permease [K23535]
  FGW37_20415: ABC transporter permease [K23536]
  FGW37_20405: ABC transporter ATP-binding protein [K23537]
  FGW37_27590: D-ribose ABC transporter substrate-binding protein [K10439]
  FGW37_31335: substrate-binding domain-containing protein [K10439]
  FGW37_27595: ABC transporter permease [K10440]
  FGW37_31340: ABC transporter permease [K10440]
  FGW37_27600: sugar ABC transporter ATP-binding protein [K10441; EC 7.5.2.7]
  FGW37_31345: sugar ABC transporter ATP-binding protein [K10441; EC 7.5.2.7]
  FGW37_25245: sugar ABC transporter substrate-binding protein [K10543]
  FGW37_25255: sugar ABC transporter permease [K10544]
  pstS (FGW37_18770): phosphate ABC transporter substrate-binding protein PstS [K02040]
  pstC (FGW37_18765): phosphate ABC transporter permease subunit PstC [K02037]
  pstA (FGW37_18760): phosphate ABC transporter permease PstA [K02038]
  FGW37_18755: phosphate ABC transporter ATP-binding protein [K02036; EC 7.3.2.1]
  FGW37_24285: glutamate ABC transporter substrate-binding protein [K10005]
  FGW37_26260: glutamate ABC transporter substrate-binding protein [K10005]
  FGW37_24280: amino acid ABC transporter permease [K10006]
  FGW37_26265: amino acid ABC transporter permease [K10006]
  FGW37_24275: amino acid ABC transporter permease [K10007]
  FGW37_26270: amino acid ABC transporter permease [K10007]
  FGW37_24290: amino acid ABC transporter ATP-binding protein [K10008; EC 7.4.2.1]
  FGW37_26255: amino acid ABC transporter ATP-binding protein [K10008; EC 7.4.2.1]
  FGW37_08325: branched-chain amino acid ABC transporter substrate-binding protein [K01999]
  FGW37_08330: branched-chain amino acid ABC transporter permease [K01997]
  FGW37_08335: branched-chain amino acid ABC transporter permease [K01998]
  FGW37_08340: ABC transporter ATP-binding protein [K01995]
  FGW37_08345: ABC transporter ATP-binding protein [K01996]
  FGW37_06310: ABC transporter substrate-binding protein [K02073]
  FGW37_06315: ABC transporter permease [K02072]
  FGW37_06320: ATP-binding cassette domain-containing protein [K02071]
  FGW37_21240: ABC transporter substrate-binding protein [K15580]
  FGW37_21265: ABC transporter substrate-binding protein [K15580]
  FGW37_21245: ABC transporter permease [K15581]
  FGW37_21270: ABC transporter permease [K15581]
  FGW37_21275: ABC transporter permease [K15582]
  FGW37_21255: ABC transporter ATP-binding protein [K15583]
  FGW37_21280: ABC transporter ATP-binding protein [K15583]
  FGW37_21260: dipeptide ABC transporter ATP-binding protein [K10823]
  FGW37_21285: dipeptide ABC transporter ATP-binding protein [K10823]
  FGW37_07500: ABC transporter substrate-binding protein [K25287]
  FGW37_07145: iron-siderophore ABC transporter substrate-binding protein [K25286]
  FGW37_09775: iron-siderophore ABC transporter substrate-binding protein [K25286]
  FGW37_19565: iron-siderophore ABC transporter substrate-binding protein [K25286]
  FGW37_27500: ABC transporter substrate-binding protein [K25286]
  FGW37_29605: ABC transporter substrate-binding protein [K25286]
  FGW37_07160: iron ABC transporter permease [K23186]
  FGW37_07495: iron chelate uptake ABC transporter family permease subunit [K23186]
  FGW37_19550: iron ABC transporter permease [K23186]
  fhuB (FGW37_27530): Fe(3+)-hydroxamate ABC transporter permease FhuB [K23186]
  FGW37_29640: iron chelate uptake ABC transporter family permease subunit [K23186]
  FGW37_07155: iron ABC transporter permease [K23187]
  FGW37_07490: iron chelate uptake ABC transporter family permease subunit [K23187]
  FGW37_19555: iron chelate uptake ABC transporter family permease subunit [K23187]
  FGW37_29645: iron chelate uptake ABC transporter family permease subunit [K23187]
  FGW37_07150: ABC transporter ATP-binding protein [K23188; EC 7.2.2.17, 7.2.2.-]
  FGW37_07485: ABC transporter ATP-binding protein [K23188; EC 7.2.2.17, 7.2.2.-]
  FGW37_19560: ABC transporter ATP-binding protein [K23188; EC 7.2.2.17, 7.2.2.-]
  FGW37_27495: ABC transporter ATP-binding protein [K23188; EC 7.2.2.17, 7.2.2.-]
  FGW37_01065: iron-siderophore ABC transporter substrate-binding protein [K23227]
  FGW37_01060: iron ABC transporter permease [K23228]
  FGW37_01070: ABC transporter ATP-binding protein [K10829; EC 7.2.2.16]
  FGW37_10505: zinc ABC transporter substrate-binding protein [K09815]
  FGW37_10515: metal ABC transporter permease [K09816]
  FGW37_10510: metal ABC transporter ATP-binding protein [K09817; EC 7.2.2.20]
  FGW37_13250: cobalt ABC transporter [K02007]
  cbiQ (FGW37_13245): cobalt ECF transporter T component CbiQ [K02008]
  FGW37_13240: ABC transporter ATP-binding protein [K02006]
  FGW37_11110: biotin transporter BioY [K03523]
  FGW37_27055: ABC transporter permease [K09692]
  FGW37_27060: ABC transporter ATP-binding protein [K09693; EC 7.5.2.4]
  FGW37_25525: ABC transporter permease [K09813]
  FGW37_25520: ABC transporter ATP-binding protein [K09814; EC 7.6.2.-]
  FGW37_01330: ABC transporter permease [K18233]
  FGW37_09535: ABC transporter permease [K18233]
  FGW37_01325: ATP-binding cassette domain-containing protein [K18232]
  FGW37_09540: ATP-binding cassette domain-containing protein [K18232]
  FGW37_12350: ABC transporter permease [K09811]
  ftsE (FGW37_12355): cell division ATP-binding protein FtsE [K09812]
  FGW37_18920: ABC transporter ATP-binding protein [K18887]
  FGW37_18925: ABC transporter ATP-binding protein [K18888]
  cydD (FGW37_16900): thiol reductant ABC exporter subunit CydD [K16014]
  FGW37_24430: ABC-F family ATP-binding cassette domain-containing protein [K18230]
  FGW37_32790: ABC-F family ATP-binding cassette domain-containing protein [K18230]

This pathway is ABC transporters - Streptomyces rectiverticillatus.
KEGG pathway srk02010
Class: Environmental Information Processing > Membrane transport
